Solute transport > carrier-mediated transport > APC superfamily > metal cation transporter (NRAMP)
Capsicum annuum, MapMan bin assignment (PLAZA 5.0)

Identifier: 24.2.3.10
Parent bin: Solute transport > carrier-mediated transport > APC superfamily

Genes assigned to this bin (6):
CAN.G1054.11, CAN.G1391.2, CAN.G1347.1, CAN.G1823.2, CAN.G1054.12, CAN.G407.63
